Protein lipoylation via endogenous pathway in Capillibacterium thermochitinicola

Class: Protein modification. Proteins placed by automatic annotation (unreviewed entries).

Sub-pathway: protein N(6)-(lipoyl)lysine from octanoyl-[acyl-carrier-protein]
Step 2 of 2: lipoyl synthase (EC 2.8.1.8). Genes: lipA (G5B42_05830, A0A8J6HZR2)
  [[Fe-S] cluster scaffold protein carrying a second [4Fe-4S](2+) cluster] + N(6)-octanoyl-L-lysyl-[protein] + 2 oxidized [2Fe-2S]-[ferredoxin] + 2 S-adenosyl-L-methionine + 4 H(+) = [[Fe-S] cluster scaffold protein] + N(6)-[(R)-dihydrolipoyl]-L-lysyl-[protein] + 4 Fe(3+) + 2 hydrogen sulfide + 2 5'-deoxyadenosine + 2 L-methionine + 2 reduced [2Fe-2S]-[ferredoxin] [RHEA:16585]
